Halobacillus_sp_CORRECTED (javiersolerasanchez/TFG_MicrobialCommunity): Naphthalene degradation
Organism: Halobacillus sp. BAB-2008
7 reactions and 1 gene.
The model file names no subsystems; reactions are grouped by the subsystem or pathway that their identifiers have in BiGG, VMH, KEGG or MetaCyc, so a group may be only a fragment of its pathway.

reaction | equation | compartment | EC | gene rule | PMID
rxn04715 | H2O [cytosol_0] + Naphthyl-2-methylene-succinyl-CoA [cytosol] <=> Naphthyl-2-hydroxymethyl-succinyl CoA [cytosol] | several | 4.2.1.- | - | -
rxn04722 | H2O [cytosol_0] + 2-Hydroxy-3-methylbenzalpyruvate [cytosol] <=> Pyruvate [cytosol_0] + 3-Methylsalicylaldehyde [cytosol] | several | 4.2.1.- | - | -
rxn03484 | Pyruvate [cytosol_0] + Salicylaldehyde [cytosol] <=> H2O [cytosol_0] + trans-O-Hydroxybenzylidenepyruvate [cytosol] | several | 4.1.2.45, 4.2.1.- | - | -
rxn04732 | H2O [cytosol_0] + 2-Hydroxy-3-carboxybenzalpyruvate [cytosol] <=> Pyruvate [cytosol_0] + 3-Formylsalicylic acid [cytosol] | several | 4.2.1.- | - | -
rxn04743 | H2O [cytosol_0] + 2-Hydroxy-4-hydroxymethylbenzalpyruvate [cytosol] <=> Pyruvate [cytosol_0] + 4-Hydroxymethylsalicylaldehyde [cytosol] | several | 4.2.1.- | - | -
rxn06861 | Pyruvate [cytosol_0] + Salicylaldehyde [cytosol] => H2O [cytosol_0] + trans-O-Hydroxybenzylidenepyruvate [cytosol] | several | 4.1.2.45, 4.2.1.- | - | -
rxn04712 | Fumarate + 2-Methylnaphthalene => Naphthyl-2-methyl-succinic acid | cytosol_0 | 4.1.99.- | fig|1246484.3.peg.3296 | -